# RNA processing > RNA surveillance

Organism: Marchantia polymorpha
Source: MapMan bin assignment (PLAZA 5.0)

RNA processing > RNA surveillance > exosome complex (25):
- Mapoly0005s0056
- Mapoly0126s0021
- Mapoly0050s0110
- Mapoly0020s0167
- Mapoly0005s0264
- Mapoly0002s0268
- Mapoly0097s0070
- Mapoly0006s0037
- Mapoly0050s0095
- Mapoly0145s0022
- Mapoly0003s0296
- Mapoly0001s0052
- Mapoly0006s0210
- Mapoly0097s0084
- Mapoly0063s0053
- Mapoly0044s0084
- Mapoly0081s0047
- Mapoly0071s0030
- Mapoly0019s0080
- Mapoly0066s0056
- Mapoly0001s0420
- Mapoly0036s0012
- Mapoly0033s0011
- Mapoly0055s0093
- Mapoly0032s0043

RNA processing > RNA surveillance > mRNA deadenylation-dependent decay (12):
Mapoly0070s0077, Mapoly0082s0081, Mapoly0002s0305, Mapoly0088s0090, Mapoly0036s0115, Mapoly0027s0010, Mapoly0001s0449, Mapoly0037s0026, Mapoly0037s0011, Mapoly0001s0116, Mapoly0154s0022, Mapoly0009s0142

RNA processing > RNA surveillance > non-canonical RNA decapping and decay (2):
- Mapoly0062s0029
- Mapoly0105s0035

Identifier: 16.4
Parent bin: RNA processing
Child terms with annotated genes: RNA processing > RNA surveillance > exosome complex (25); RNA processing > RNA surveillance > mRNA deadenylation-dependent decay (12); RNA processing > RNA surveillance > non-canonical RNA decapping and decay (2)
